L-leucine biosynthesis in Leptolyngbya iicbica LK

Class: Amino-acid biosynthesis. Proteins placed by automatic annotation (unreviewed entries).

Sub-pathway: L-leucine from 3-methyl-2-oxobutanoate
Step 1 of 4: 2-isopropylmalate synthase (EC 2.3.3.13). Genes: leuA (DYY88_08430, A0A4Q7E8W1)
  3-methyl-2-oxobutanoate + acetyl-CoA + H2O = (2S)-2-isopropylmalate + CoA + H(+) [RHEA:21524]
Step 2 of 4: 3-isopropylmalate dehydratase (EC 4.2.1.33). Genes: leuD (DYY88_15330, A0A4Q7E6S5), leuC (DYY88_01030, A0A4Q7EG10)
  (2R,3S)-3-isopropylmalate = (2S)-2-isopropylmalate [RHEA:32287]
Step 3 of 4: 3-isopropylmalate dehydrogenase (EC 1.1.1.85). Genes: leuB (DYY88_15160, A0A4Q7EA70)
  (2R,3S)-3-isopropylmalate + NAD(+) = 4-methyl-2-oxopentanoate + CO2 + NADH [RHEA:32271]
Step 4 of 4: branched-chain-amino-acid transaminase (EC 2.6.1.42). Genes: ilvE (DYY88_18660, A0A4Q7E7S3)
  L-isoleucine + 2-oxoglutarate = (S)-3-methyl-2-oxopentanoate + L-glutamate [RHEA:24801]
  L-valine + 2-oxoglutarate = 3-methyl-2-oxobutanoate + L-glutamate [RHEA:24813]
  L-leucine + 2-oxoglutarate = 4-methyl-2-oxopentanoate + L-glutamate [RHEA:18321]
